IMP biosynthesis via de novo pathway in Chromobacterium sinusclupearum

Class: Purine metabolism. Proteins placed by automatic annotation (unreviewed entries).

Sub-pathway: IMP from 5-formamido-1-(5-phospho-D-ribosyl)imidazole-4-carboxamide
Step 1 of 1: IMP cyclohydrolase (EC 3.5.4.10); phosphoribosylaminoimidazolecarboxamide formyltransferase (EC 2.1.2.3). Genes: purH (C2134_17515, A0A2K4MKM6)
  IMP + H2O = 5-formamido-1-(5-phospho-D-ribosyl)imidazole-4-carboxamide [RHEA:18445]
  (6R)-10-formyltetrahydrofolate + 5-amino-1-(5-phospho-beta-D-ribosyl)imidazole-4-carboxamide = 5-formamido-1-(5-phospho-D-ribosyl)imidazole-4-carboxamide + (6S)-5,6,7,8-tetrahydrofolate [RHEA:22192]

Sub-pathway: N(1)-(5-phospho-D-ribosyl)glycinamide from 5-phospho-alpha-D-ribose 1-diphosphate
Step 1 of 2: amidophosphoribosyltransferase (EC 2.4.2.14). Genes: purF (C2134_19130, A0A2K4MIZ9)
  5-phospho-beta-D-ribosylamine + L-glutamate + diphosphate = 5-phospho-alpha-D-ribose 1-diphosphate + L-glutamine + H2O [RHEA:14905]
Step 2 of 2: phosphoribosylamine--glycine ligase (EC 6.3.4.13). Genes: purD (C2134_17510, A0A2K4MKT2)
  5-phospho-beta-D-ribosylamine + glycine + ATP = N(1)-(5-phospho-beta-D-ribosyl)glycinamide + ADP + phosphate + H(+) [RHEA:17453]

Sub-pathway: N(2)-formyl-N(1)-(5-phospho-D-ribosyl)glycinamide from N(1)-(5-phospho-D-ribosyl)glycinamide (10-formyl THF route)
Step 1 of 1: phosphoribosylglycinamide formyltransferase 1 (EC 2.1.2.2). Genes: purN (C2134_14280, A0A2K4ML64)
  N(1)-(5-phospho-beta-D-ribosyl)glycinamide + (6R)-10-formyltetrahydrofolate = N(2)-formyl-N(1)-(5-phospho-beta-D-ribosyl)glycinamide + (6S)-5,6,7,8-tetrahydrofolate + H(+) [RHEA:15053]

Sub-pathway: 5-amino-1-(5-phospho-D-ribosyl)imidazole from N(2)-formyl-N(1)-(5-phospho-D-ribosyl)glycinamide
Step 1 of 2: phosphoribosylformylglycinamidine synthase (EC 6.3.5.3). Genes: purL (C2134_13770, A0A2K4MLX3)
  N(2)-formyl-N(1)-(5-phospho-beta-D-ribosyl)glycinamide + L-glutamine + ATP + H2O = 2-formamido-N(1)-(5-O-phospho-beta-D-ribosyl)acetamidine + L-glutamate + ADP + phosphate + H(+) [RHEA:17129]
Step 2 of 2: phosphoribosylformylglycinamidine cyclo-ligase (EC 6.3.3.1). Genes: purM (C2134_14275, A0A2K4MLA5)
  2-formamido-N(1)-(5-O-phospho-beta-D-ribosyl)acetamidine + ATP = 5-amino-1-(5-phospho-beta-D-ribosyl)imidazole + ADP + phosphate + H(+) [RHEA:23032]

Sub-pathway: 5-amino-1-(5-phospho-D-ribosyl)imidazole-4-carboxylate from 5-amino-1-(5-phospho-D-ribosyl)imidazole (N5-CAIR route)
Step 1 of 2: 5-(carboxyamino)imidazole ribonucleotide synthase (EC 6.3.4.18). Genes: purK (C2134_02320, A0A2K4MT36)
  5-amino-1-(5-phospho-beta-D-ribosyl)imidazole + hydrogencarbonate + ATP = 5-carboxyamino-1-(5-phospho-D-ribosyl)imidazole + ADP + phosphate + 2 H(+) [RHEA:19317]
Step 2 of 2: 5-(carboxyamino)imidazole ribonucleotide mutase (EC 5.4.99.18). Genes: purE (C2134_02325, A0A2K4MU09)
  5-carboxyamino-1-(5-phospho-D-ribosyl)imidazole + H(+) = 5-amino-1-(5-phospho-D-ribosyl)imidazole-4-carboxylate [RHEA:13193]

Sub-pathway: 5-amino-1-(5-phospho-D-ribosyl)imidazole-4-carboxamide from 5-amino-1-(5-phospho-D-ribosyl)imidazole-4-carboxylate
Step 1 of 2: phosphoribosylaminoimidazolesuccinocarboxamide synthase (EC 6.3.2.6). Genes: purC (C2134_02315, A0A2K4MT40)
  5-amino-1-(5-phospho-D-ribosyl)imidazole-4-carboxylate + L-aspartate + ATP = (2S)-2-[5-amino-1-(5-phospho-beta-D-ribosyl)imidazole-4-carboxamido]succinate + ADP + phosphate + 2 H(+) [RHEA:22628]
Step 2 of 2: adenylosuccinate lyase (EC 4.3.2.2). Genes: C2134_00030 (A0A2K4MU51)
  N(6)-(1,2-dicarboxyethyl)-AMP = fumarate + AMP [RHEA:16853]
  (2S)-2-[5-amino-1-(5-phospho-beta-D-ribosyl)imidazole-4-carboxamido]succinate = 5-amino-1-(5-phospho-beta-D-ribosyl)imidazole-4-carboxamide + fumarate [RHEA:23920]

Sub-pathway: formate from 10-formyl-5,6,7,8-tetrahydrofolate
Step 1 of 1: formyltetrahydrofolate deformylase (EC 3.5.1.10). Genes: purU (C2134_09350, A0A2K4MPJ6)
  (6R)-10-formyltetrahydrofolate + H2O = (6S)-5,6,7,8-tetrahydrofolate + formate + H(+) [RHEA:19833]
